EMBL GEMs Psychromonas ossibalaenae ATCC BAA 1528 JAMM 0738: Inorganic Ion Transport and Metabolism
Organism: Psychromonas ossibalaenae ATCC BAA 1528 JAMM 0738
41 reactions and 29 genes.
The model file names no subsystems; reactions are grouped by the subsystem or pathway that their identifiers have in BiGG, VMH, KEGG or MetaCyc, so a group may be only a fragment of its pathway.

1. Calcium / sodium antiporter (1:1)
   Calcium [cytosol] + Sodium [periplasm] ⇌ Sodium [cytosol] + Calcium [periplasm]
   Genes: WP_019616827.1

2. Chloride transport out via proton antiport (2:1) (periplasm)
   H+ [cytosol] + 2 Chloride [periplasm] → 2 Chloride [cytosol] + H+ [periplasm]
   Genes: WP_019614659.1 or WP_019616010.1

3. Cobalt (Co+2) ABC transporter (periplasm)
   ATP [cytosol] + Co2+ [cytosol] + H2O [cytosol] → ADP [cytosol] + H+ [cytosol] + Phosphate [cytosol] + Co2+ [periplasm]
   Genes: WP_019612788.1

4. Cobalt (Co+2) transport out via proton antiport (periplasm)
   Co2+ [cytosol] + H+ [periplasm] → H+ [cytosol] + Co2+ [periplasm]
   Genes: WP_019615863.1 or WP_019616500.1

5. Copper (Cu+2) ABC transporter (periplasm), EC 3.6.3.4
   ATP [cytosol] + Cu2+ [cytosol] + H2O [cytosol] → ADP [cytosol] + H+ [cytosol] + Phosphate [cytosol] + Cu2+ [periplasm]
   Genes: WP_019612788.1

6. Cyanide sulfurtransferase (periplasmic), EC 2.8.1.1
   Hydrogen cyanide + Thiosulfate → H+ + Sulfite + Thiocyanate  (periplasm)
   Genes: WP_019614665.1 or WP_019616584.1

7. Enterobactin hydrolase
   H2O [cytosol] + Enterochelin [periplasm] → 2-3-dihydroxybenzoylserine trimer [periplasm]

8. 23dhbsz secretion
   2-3-dihydroxybenzoylserine trimer [periplasm] → 2-3-dihydroxybenzoylserine trimer [extracellular space]

9. Iron (III) transport via ABC system (periplasm to cytoplasm), EC 3.6.3.30
   ATP [cytosol] + H2O [cytosol] + Fe3+ [periplasm] → ADP [cytosol] + Fe3+ [cytosol] + H+ [cytosol] + Phosphate [cytosol]
   Genes: WP_019613195.1 and WP_019613196.1 and WP_019615327.1

10. Mercury (Hg+2) ABC transporter (periplasm)
   ATP [cytosol] + H2O [cytosol] + Hg2+ [cytosol] → ADP [cytosol] + H+ [cytosol] + Phosphate [cytosol] + Hg2+ [periplasm]
   Genes: WP_019612788.1

11. Mercury (Hg+2) transport out via proton antiport (periplasm)
   Hg2+ [cytosol] + H+ [periplasm] → H+ [cytosol] + Hg2+ [periplasm]
   Genes: WP_019615863.1

12. Manganese (Mn+2) transport out via proton antiport (periplasm)
   Mn2+ [cytosol] + H+ [periplasm] → H+ [cytosol] + Mn2+ [periplasm]
   Genes: WP_019615863.1 or WP_019616500.1

13. Molybdate transport via ABC system (periplasm), EC 3.6.3.29
   ATP [cytosol] + H2O [cytosol] + Molybdate [periplasm] → ADP [cytosol] + H+ [cytosol] + Molybdate [cytosol] + Phosphate [cytosol]

14. Nitrious oxide transport (diffusion)
   Nitrous oxide [periplasm] ⇌ Nitrous oxide [cytosol]
   Genes: none (spontaneous)

15. Sodium proton antiporter (H:NA is 2) (periplasm)
   Sodium [cytosol] + 2 H+ [periplasm] → 2 H+ [cytosol] + Sodium [periplasm]
   Genes: WP_019612787.1 or WP_019612790.1

16. Sodium transport out via proton antiport (cytoplasm to periplasm)
   Sodium [cytosol] + H+ [periplasm] → H+ [cytosol] + Sodium [periplasm]
   Genes: WP_019613864.1 or WP_019614430.1 or WP_019615786.1 or WP_033298055.1

17. Ammonia reversible transport (periplasm)
   Ammonium [periplasm] ⇌ Ammonium [cytosol]
   Genes: none (spontaneous)

18. NO transport (diffusion)
   Nitric oxide [periplasm] ⇌ Nitric oxide [cytosol]
   Genes: none (spontaneous)

19. O2 transport via diffusion (periplasm)
   O2 [periplasm] ⇌ O2 [cytosol]
   Genes: none (spontaneous)

20. Phosphate transport via ABC system (uptake, periplasm), EC 3.6.3.27
   ATP [cytosol] + H2O [cytosol] + Phosphate [periplasm] → ADP [cytosol] + H+ [cytosol] + 2 Phosphate [cytosol]
   Genes: WP_019613442.1 and WP_019613444.1 and WP_019614127.1 and WP_026339170.1

21. Salmochelin s2 Fe III import
   H+ [periplasm] + Salmochelin-S2-Fe-III [extracellular space] → H+ [cytosol] + Salmochelin-S2-Fe-III [periplasm]

22. Salmochelin s2 Fe III transport via ABC system periplasm
   ATP [cytosol] + H2O [cytosol] + Salmochelin-S2-Fe-III [periplasm] → ADP [cytosol] + H+ [cytosol] + Phosphate [cytosol] + Salmochelin-S2-Fe-III [cytosol]

23. Salmochelin s2 Fe III reduction and offloading
   Reduced riboflavin + 2 Salmochelin-S2-Fe-III → 2 Fe2+ + 2 H+ + Riboflavin + 2 Salmochelin-S2  (cytosol)

24. Iron (Fe+2) transport out via proton antiport (periplasm)
   Fe2+ [cytosol] + H+ [periplasm] → H+ [cytosol] + Fe2+ [periplasm]
   Genes: WP_019615863.1

25. Iron (II) transport via ABC system (periplasm)
   ATP [cytosol] + H2O [cytosol] + Fe2+ [periplasm] → ADP [cytosol] + Fe2+ [cytosol] + H+ [cytosol] + Phosphate [cytosol]
   Genes: WP_019614368.1 or WP_019615011.1

26. Salmochelin s2 hydrolase
   H2O + Salmochelin-S2 → Salmochelin-S1 + Salmochelin-SX  (cytosol)

27. Salmochelin s1 hydrolase
   H2O + Salmochelin-S1 → 2,3-dihydroxybenzoylserine + Salmochelin-SX  (cytosol)

28. Salmochelin S4 Fe III transport via ABC system periplasm
   ATP [cytosol] + H2O [cytosol] + Salmochelin-S4-Fe-III [periplasm] → ADP [cytosol] + H+ [cytosol] + Phosphate [cytosol] + Salmochelin-S4-Fe-III [cytosol]

29. Salmochelin S4 Fe III reduction Fe III unloading
   Reduced riboflavin + 2 Salmochelin-S4-Fe-III → 2 Fe2+ + 2 H+ + Riboflavin + 2 Salmochelin-S4  (cytosol)

30. Salmochelin S4 transport secretion periplasm
   H+ [periplasm] + Salmochelin-S4 [periplasm] → H+ [cytosol] + Salmochelin-S4 [extracellular space]

31. Sulfate transport in via proton symport (periplasm to cytoplasm)
   H+ [periplasm] + Sulfate [periplasm] → H+ [cytosol] + Sulfate [cytosol]

32. Zinc (Zn+2) ABC transporter, efflux (periplasm), EC 3.6.3.5
   ATP [cytosol] + H2O [cytosol] + Zinc [cytosol] → ADP [cytosol] + H+ [cytosol] + Phosphate [cytosol] + Zinc [periplasm]
   Genes: WP_019612788.1

33. Zinc (Zn+2) transport out via proton antiport (periplasm)
   Zinc [cytosol] + H+ [periplasm] → H+ [cytosol] + Zinc [periplasm]
   Genes: WP_019615863.1 or WP_019616500.1

34. Cadmium (Cd+2) ABC transporter (periplasm), EC 3.6.3.46
   ATP [cytosol] + Cadmium [cytosol] + H2O [cytosol] → ADP [cytosol] + H+ [cytosol] + Phosphate [cytosol] + Cadmium [periplasm]
   Genes: WP_019612788.1

35. Cadmium (+2) transport in via permease (no H+)
   Cadmium [periplasm] → Cadmium [cytosol]

36. Cadmium (Cd+2) transport out via proton antiport (periplasm)
   Cadmium [cytosol] + H+ [periplasm] → H+ [cytosol] + Cadmium [periplasm]
   Genes: WP_019615863.1 or WP_019616500.1

37. Potassium transport in via proton symport (periplasm)
   H+ [periplasm] + Potassium [periplasm] → H+ [cytosol] + Potassium [cytosol]
   Genes: WP_019615269.1 or (WP_019613415.1 and WP_019615269.1) or (WP_019615269.1 and WP_026339185.1) or (WP_019613415.1 and WP_019615269.1 and WP_026339185.1)

38. Potassium transport out via proton antiport (periplasm)
   Potassium [cytosol] + H+ [periplasm] → H+ [cytosol] + Potassium [periplasm]
   Genes: WP_019613170.1 or WP_019614842.1 or WP_019615786.1 or WP_019616288.1 or WP_033298055.1

39. Nickle (Ni+2) ABC transporter (periplasm), EC 3.6.3.24
   ATP [cytosol] + H2O [cytosol] + Nickel [cytosol] → ADP [cytosol] + H+ [cytosol] + Phosphate [cytosol] + Nickel [periplasm]
   Genes: WP_019612788.1

40. Nickel (+2) transport in via permease (no H+)
   Nickel [periplasm] → Nickel [cytosol]

41. Nickle (Ni+2) transport out via proton antiport (periplasm)
   Nickel [cytosol] + H+ [periplasm] → H+ [cytosol] + Nickel [periplasm]
   Genes: WP_019615863.1 or WP_019616500.1